FMN biosynthesis in Aspergillus parasiticus

Class: Cofactor biosynthesis. Proteins placed by automatic annotation (unreviewed entries).

Sub-pathway: FMN from riboflavin (ATP route)
Step 1 of 1: riboflavin kinase (EC 2.7.1.26). Genes: BDV34DRAFT_197103 (A0A5N6DHL1)
  riboflavin + ATP = FMN + ADP + H(+) [RHEA:14357]
